MapMan bin: Solute transport > carrier-mediated transport > VIT family > metal cation transporter (VIT)
Species: Magnolia biondii
Database: MapMan bin assignment (PLAZA 5.0)
Identifier: 24.2.12.1
Parent bin: Solute transport > carrier-mediated transport > VIT family

Genes assigned to this bin (1):
- MBI19_g09381_MAGBIO
